A KEGG organism pathway
Organism: Streptomyces castrisilvae (Prokaryotes > Bacteria > Actinomycetota > Streptomyces)
Projected from a reference pathway through KEGG orthologs, so not all of it need apply to this organism.
Only part of this genome's gene assignments is listed here.

Reaction sequence 1 (genes listed for only part of it)
1) Ammonia => L-Glutamine. ATP + L-Glutamate + Ammonia <=> ADP + Orthophosphate + L-Glutamine (R00253, EC 6.3.1.2). Catalysed by glutamine synthetase: glnA (P8A18_08130).
2) L-Glutamine => Carbamoyl phosphate. 2 ATP + L-Glutamine + HCO3- + H2O <=> 2 ADP + Orthophosphate + L-Glutamate + Carbamoyl phosphate (R00575, EC 6.3.5.5). Catalysed by carbamoyl-phosphate synthase large subunit: P8A18_10590; carbamoyl-phosphate synthase small subunit: carA (P8A18_04285).
3) Carbamoyl phosphate => L-Citrulline. Carbamoyl phosphate + L-Ornithine <=> Orthophosphate + L-Citrulline (R01398, EC 2.1.3.3). Catalysed by ornithine carbamoyltransferase: argF (P8A18_27000).
4) L-Citrulline => N-(L-Arginino)succinate. ATP + L-Citrulline + L-Aspartate <=> AMP + Diphosphate + N-(L-Arginino)succinate (R01954, EC 6.3.4.5). Catalysed by argininosuccinate synthase: argG (P8A18_20955).
5) N-(L-Arginino)succinate => L-Arginine. N-(L-Arginino)succinate <=> Fumarate + L-Arginine (R01086, EC 4.3.2.1). Catalysed by argininosuccinate lyase: argH (P8A18_04740).
6) L-Arginine => CO2 + Ammonia. Reaction R13308.

Reaction sequence 2 (genes listed for only part of it)
1) L-Glutamate => N-Acetyl-L-glutamate. Reaction R00259.
2) N-Acetyl-L-glutamate => N-Acetyl-L-glutamate 5-phosphate. ATP + N-Acetyl-L-glutamate <=> ADP + N-Acetyl-L-glutamate 5-phosphate (R02649, EC 2.7.2.8). Catalysed by acetylglutamate kinase: argB (P8A18_01570), argB (P8A18_04765).
3) N-Acetyl-L-glutamate 5-phosphate => N-Acetyl-L-glutamate 5-semialdehyde. N-Acetyl-L-glutamate 5-semialdehyde + Orthophosphate + NADP+ <=> N-Acetyl-L-glutamate 5-phosphate + NADPH + H+ (R03443, EC 1.2.1.38). Catalysed by N-acetyl-gamma-glutamyl-phosphate reductase: argC (P8A18_04775).
4) N-Acetyl-L-glutamate 5-semialdehyde => N-Acetylornithine. N-Acetylornithine + 2-Oxoglutarate <=> N-Acetyl-L-glutamate 5-semialdehyde + L-Glutamate (R02283, EC 2.6.1.11). Catalysed by acetylornithine/N-succinyldiaminopimelate aminotransferase: P8A18_04760.
5) N-Acetylornithine => L-Ornithine. Reaction R00669 or R02282.

Further reactions
- L-Glutamate <=> Ammonia. L-Glutamate + NADP+ + H2O <=> 2-Oxoglutarate + Ammonia + NADPH + H+ (R00248, EC 1.4.1.4). Catalysed by glutamate dehydrogenase (NADP+): gdhA (P8A18_21935).
- L-Glutamine => Ammonia. L-Glutamine + H2O <=> L-Glutamate + Ammonia (R00256, EC 3.5.1.2, 6.3.5.5). Catalysed by glutaminase: glsA (P8A18_19955); carbamoyl-phosphate synthase large subunit: P8A18_10590; carbamoyl-phosphate synthase small subunit: carA; phosphoribosylformylglycinamidine synthase subunit PurQ / glutaminase: purQ (P8A18_17790).
- 2-Oxoglutarate => L-Glutamate. L-Alanine + 2-Oxoglutarate <=> Pyruvate + L-Glutamate (R00258, EC 2.6.1.2). Catalysed by alanine-synthesizing transaminase: P8A18_06920.

The pathway described above: Arginine biosynthesis - Streptomyces castrisilvae
KEGG pathway scat00220
Class: Metabolism > Amino acid metabolism

Modules complete in this genome
- Ornithine biosynthesis, glutamate => ornithine (M00028)
- Arginine biosynthesis, ornithine => arginine (M00844)
- Ornithine-ammonia cycle (M00978)
